Ribosome - Gordonia amarae
KEGG pathway gam03010
Organism: Gordonia amarae (Prokaryotes > Bacteria > Actinomycetota > Gordonia)
Derived from the reference map by orthology, which does not show that the pathway is active here.
Only part of this genome's gene assignments is listed here.
Class: Genetic Information Processing > Translation

[Genes]
  rplA (GII34_04440): large subunit ribosomal protein L1 [K02863]
  rplJ (GII34_04485): large subunit ribosomal protein L10 [K02864]
  rplK (GII34_04435): large subunit ribosomal protein L11 [K02867]
  rplN (GII34_17815): large subunit ribosomal protein L14 [K02874]
  rplO (GII34_17605): large subunit ribosomal protein L15 [K02876]
  rplP (GII34_17945): large subunit ribosomal protein L16 [K02878]
  rplQ (GII34_17505): large subunit ribosomal protein L17 [K02879]
  rplR (GII34_17620): large subunit ribosomal protein L18 [K02881]
  rplT (GII34_13555): large subunit ribosomal protein L20 [K02887]
  rplU (GII34_09435): large subunit ribosomal protein L21 [K02888]
  rplV (GII34_17955): large subunit ribosomal protein L22 [K02890]
  rplW (GII34_17970): large subunit ribosomal protein L23 [K02892]
  rplX (GII34_17810): large subunit ribosomal protein L24 [K02895]
  GII34_06720: 50S ribosomal protein L25/general stress protein Ctc [K02897]
  rpmA (GII34_09440): large subunit ribosomal protein L27 [K02899]
  rpmB (GII34_06495): large subunit ribosomal protein L28 [K02902]
  rpmB (GII34_15390): large subunit ribosomal protein L28 [K02902]
  rpmD (GII34_17610): large subunit ribosomal protein L30 [K02907]
  rpmF (GII34_04880): large subunit ribosomal protein L32 [K02911]
  rpmG (GII34_04405): large subunit ribosomal protein L33 [K02913]
  rpmG (GII34_06490): large subunit ribosomal protein L33 [K02913]
  rpmH (GII34_23220): large subunit ribosomal protein L34 [K02914]
  rpmI (GII34_13560): large subunit ribosomal protein L35 [K02916]
  rpmJ (GII34_17530): large subunit ribosomal protein L36 [K02919]
  rplD (GII34_17975): large subunit ribosomal protein L4 [K02926]
  rplE (GII34_17805): large subunit ribosomal protein L5 [K02931]
  rplF (GII34_17625): large subunit ribosomal protein L6 [K02933]
  rplL (GII34_04490): large subunit ribosomal protein L7/L12 [K02935]
  rplI (GII34_00570): large subunit ribosomal protein L9 [K02939]
  rpsA (GII34_13650): small subunit ribosomal protein S1 [K02945]
  rpsK (GII34_17520): small subunit ribosomal protein S11 [K02948]
  GII34_18170: 30S ribosomal protein S12 [K02950]
  rpsM (GII34_17525): small subunit ribosomal protein S13 [K02952]
  rpsO (GII34_10070): small subunit ribosomal protein S15 [K02956]
  rpsP (GII34_09575): small subunit ribosomal protein S16 [K02959]
  rpsQ (GII34_17935): small subunit ribosomal protein S17 [K02961]
  rpsR (GII34_00575): small subunit ribosomal protein S18 [K02963]
  rpsS (GII34_17960): small subunit ribosomal protein S19 [K02965]
  rpsB (GII34_09665): small subunit ribosomal protein S2 [K02967]
  rpsT (GII34_15240): 30S ribosomal protein S20 [K02968]
  rpsC (GII34_17950): small subunit ribosomal protein S3 [K02982]
  rpsD (GII34_17515): small subunit ribosomal protein S4 [K02986]
  rpsE (GII34_17615): small subunit ribosomal protein S5 [K02988]
  rpsF (GII34_00585): small subunit ribosomal protein S6 [K02990]
  rpsG (GII34_18165): small subunit ribosomal protein S7 [K02992]
  rpsH (GII34_17630): small subunit ribosomal protein S8 [K02994]
  rpsI (GII34_07330): small subunit ribosomal protein S9 [K02996]
